Phosphonate and phosphinate metabolism - Meyerozyma guilliermondii
KEGG pathway pgu00440
Organism: Meyerozyma guilliermondii (Eukaryotes > Fungi > Ascomycetes > Pichiomycetes)
The steps and any description are KEGG's general ones. This genome's genes are matched to them by orthology.
Class: Metabolism > Metabolism of other amino acids

## Reactions
* 2-Aminoethylphosphonate => CMP-2-aminoethylphosphonate. CTP + 2-Aminoethylphosphonate <=> Diphosphate + CMP-2-aminoethylphosphonate (R04247, EC 2.7.7.14). Catalysed by ethanolamine-phosphate cytidylyltransferase: PGUG_02085.
* CMP-2-aminoethylphosphonate => Diacylglyceryl-2-aminoethylphosphonate. CMP-2-aminoethylphosphonate + 1,2-Diacyl-sn-glycerol <=> CMP + Diacylglyceryl-2-aminoethylphosphonate (R04920, EC 2.7.8.1). Catalysed by ethanolaminephosphotransferase: PGUG_00786.
* N-Trimethyl-2-aminoethylphosphonate => CMP-N-trimethyl-2-aminoethylphosphonate. CTP + N-Trimethyl-2-aminoethylphosphonate <=> Diphosphate + CMP-N-trimethyl-2-aminoethylphosphonate (R02590, EC 2.7.7.15). Catalysed by choline-phosphate cytidylyltransferase: PGUG_02518.
